Molybdopterin biosynthesis in Youngiibacter fragilis 232.1

Class: Cofactor biosynthesis. Proteins placed by automatic annotation (unreviewed entries).

Member: molybdopterin molybdotransferase (EC 2.10.1.1). Genes: T472_0217150 (V7HZJ5), T472_0217155 (V7I293), T472_0214720 (V7I3L2)
  adenylyl-molybdopterin + molybdate = Mo-molybdopterin + AMP + H(+) [RHEA:35047]
Member: GTP 3',8-cyclase (EC 4.1.99.22). Genes: moaA (T472_0217145, V7I2I7)
  GTP + AH2 + S-adenosyl-L-methionine = (8S)-3',8-cyclo-7,8-dihydroguanosine 5'-triphosphate + 5'-deoxyadenosine + L-methionine + A + H(+) [RHEA:49576]
Member: cyclic pyranopterin monophosphate synthase (EC 4.6.1.17). Genes: moaC (T472_0217140, V7I0J6)
  (8S)-3',8-cyclo-7,8-dihydroguanosine 5'-triphosphate = cyclic pyranopterin phosphate + diphosphate [RHEA:49580]
Other members. Genes: T472_0217175 (V7HZK2)
